Cell wall organisation > cell wall proteins > hydroxyproline-rich glycoprotein activities > arabinogalactan-protein activities > arabinogalactan protein glycosylation > hydroxyproline O-galactosyltransferase (GALT)
Arabidopsis thaliana, MapMan bin assignment (MapMan store resource 532)

Identifier: 21.4.1.1.5.1
Parent bin: Cell wall organisation > cell wall proteins > hydroxyproline-rich glycoprotein activities > arabinogalactan-protein activities > arabinogalactan protein glycosylation

Genes assigned to this bin (5):
AT1G27120, AT1G74800, AT3G06440, AT4G21060, AT5G62620
